# Propanoate metabolism - Thermovibrio ammonificans
KEGG pathway tam00640
Organism: Thermovibrio ammonificans (Prokaryotes > Bacteria > Aquificota > Thermovibrio)
The steps and any description are KEGG's general ones. This genome's genes are matched to them by orthology.
Class: Metabolism > Carbohydrate metabolism

## Reactions
  Propanoyl-CoA <=> Propionyladenylate. Propionyladenylate + CoA <=> AMP + Propanoyl-CoA (R00926, EC 6.2.1.1). Catalysed by acetyl-CoA synthetase: Theam_0548.
  Propionyladenylate <=> Propanoate. ATP + Propanoate <=> Diphosphate + Propionyladenylate (R01354, EC 6.2.1.1). Catalysed by acetyl-CoA synthetase: Theam_0548.
  Propanoyl-CoA => 2-Oxobutanoate. 2 Oxidized ferredoxin + 2-Oxobutanoate + CoA <=> 2 Reduced ferredoxin + Propanoyl-CoA + CO2 + 2 H+ (R01199, EC 1.2.7.1). Catalysed by pyruvate ferredoxin oxidoreductase alpha subunit: Theam_1393; pyruvate ferredoxin oxidoreductase beta subunit: Theam_1392; pyruvate ferredoxin oxidoreductase delta subunit: Theam_1394; pyruvate ferredoxin oxidoreductase gamma subunit: Theam_1395.
  Acetyl-CoA => Malonyl-CoA. ATP + Acetyl-CoA + HCO3- <=> ADP + Orthophosphate + Malonyl-CoA (R00742, EC 6.4.1.2). Catalysed by acetyl-CoA carboxylase, biotin carboxylase subunit: Theam_0222; acetyl-CoA carboxylase carboxyl transferase subunit alpha: Theam_1503; acetyl-CoA carboxylase carboxyl transferase subunit beta: Theam_0308; acetyl-CoA carboxylase biotin carboxyl carrier protein: Theam_0221.
  Succinate <=> Succinyl-CoA. ATP + Succinate + CoA <=> ADP + Orthophosphate + Succinyl-CoA (R00405, EC 6.2.1.5). Catalysed by succinyl-CoA synthetase alpha subunit: Theam_1409; succinyl-CoA synthetase beta subunit: Theam_1408.

## Compounds on the reference map, across all species
Acetyl-CoA; Succinate; Thiamin diphosphate; Malonyl-CoA; Succinyl-CoA; beta-Alanine; Propanoyl-CoA; 2-Oxobutanoate; Glycerone phosphate; Propanoate; (S)-Lactate; 3-Oxopropanoate; (S)-Lactaldehyde; Propanal; Acrylic acid; Methylglyoxal; Propane-1,2-diol; (S)-Methylmalonyl-CoA; Propynoate; Lactoyl-CoA; Propenoyl-CoA; 3-Hydroxypropanoate; (R)-Methylmalonyl-CoA; Methylmalonate; 2-Methylcitrate; beta-Alanyl-CoA; Propanoyl phosphate; (Z)-But-2-ene-1,2,3-tricarboxylate; (2S,3R)-3-Hydroxybutane-1,2,3-tricarboxylate; Hydroxyacetone; 3-Hydroxypropionyl-CoA; Propane-1-ol; Propionyladenylate; 2-Hydroxybutanoic acid; 3-Oxopropionyl-CoA; (S)-Methylmalonate semialdehyde; Enzyme N6-(lipoyl)lysine; Enzyme N6-(dihydrolipoyl)lysine; 2-(alpha-Hydroxypropyl)thiamine diphosphate; Enzyme N6-(S-propyldihydrolipoyl)lysine; 2-Methyl-trans-aconitate

## Related pathways
  Glycolysis / Gluconeogenesis; Citrate cycle (TCA cycle); Glycine, serine and threonine metabolism; Cysteine and methionine metabolism; Valine, leucine and isoleucine degradation; beta-Alanine metabolism; Pyruvate metabolism; C5-Branched dibasic acid metabolism; Pantothenate and CoA biosynthesis
